superpathway of methylsalicylate metabolism

Organism: Solanum lycopersicum
Source: TomatoCyc table of 20230103 (computationally predicted pathway/genome database)

Identifier: PWY18C3-25
Pathway class: Phenylpropanoid Derivative Biosynthesis
Sub-pathways: methylsalicylate biosynthesis
Linked pathways: salicylate -> salicylate biosynthesis II
Expected taxonomic range: Magnoliopsida
Expected taxonomic range: Magnoliopsida
References: PMID 9881368, 24692651, 22633806, 22677284, 23955880, 26197563, 16222805, 11960742, 20462477, 23383981, 12921438, 17810266, 15283665, 17904410, 17916738, 17916698, 19131332, 21311035, 2088175, 11459065, 7858199, 9489012, 12297650, 15337097, 25584724, 27303403, 19889876, 20070566, 20059742, 12223676, 14673096, 20687805, 20621100, 23956261

Summary (from the reference record of this pathway):
Methylsalicylate is an organic volatile compound (VOC) of which more than 400 have been detected in plants [PMID 9881368] and known to play important roles in defining taste and aroma in fruits such as tomato [PMID 24692651]. For the economically important crop tomato it has been shown that the composition of the volatiles released by tomato fruits influences the preference and, consequently, purchase behavior of consumers [PMID 22633806, 22677284]. Although hundreds of VOCs have been found in tomato, methylsalicylate belongs to the few aroma and flavor forming volatile compounds which are above the range of olfactory threshold perceivable by humans. The hydroxylated benzoic acid derivatives salicylate and methylsalicylate like many VOCs are involved in many developmental processes in plants including defense against pests [PMID 23955880, 26197563, 16222805], reproductive biology [PMID 11960742, 20462477, 23383981, 12921438] and are also used as food and medicinal additives for the benefit of humans. Most importantly, salicylate is known as an hormone that is involved in systemic disease resistant in plants, also referred to as systemic acquired resistance (SAR) [PMID 17810266, 15283665, 17904410]. It has been proposed to be involved in the activation of plant defensive actions at both the infection as well as distal, uninfected sites, hence acting systemically. In addition, growing evidence points to methylsalicylate as the transmitted signal [PMID 17916738, 17916698, 19131332, 21311035]. Plant defense is based on the interaction between pathogen and host on the molecular level, often referred to as gene-for-gene interaction [PMID 2088175] which elicits a response such as ion flux changes, increased production of reactive oxygen species (ROS) or the release/production of salicylate, nitric oxide and increased expression of pathogen related (PR) genes [PMID 11459065]. There are still many open questions regarding the SAR immune response in plants but a clearer picture of the process has been obtained over the last years (reviewed in [PMID 7858199]). Salicylate can be biosynthesized (see methylsalicylate biosynthesis) and metabolized in plants in various ways and may occur as a methylated [PMID 9489012] (see methylsalicylate biosynthesis) or glucose conjugated compound [PMID 12297650] (compare with phenylpropanoid volatiles glycoconjugation (tomato)). With regard to the biosynthesis of methylsalicylate (see methylsalicylate biosynthesis) a cDNA encoding a salicylate O-methyltransferase (SAMT1) has been identified in tomato and shown that the SAMT1 encoded protein was very specific for salicylate forming methylsalicylate, hence acting as a salicylate 1-O-methyltransferase [PMID 20070566]. The silencing of SAMT1 made tomato plants more prone towards the root fungus Fusarium oxysporum and a higher infection rate by spider mites (Tetranychus urticae) was observed, indicating that SAMT1 and its encoded enzyme is able to interfere with direct and indirect plant defense reactions [PMID 20059742]. The formed methylsalicylate can be degraded to salicylate (see methylsalicylate degradation) by the action of a methylsalicylate esterase, e.g. SABP2 which was studied in Nicotiana tabacum with respect to local and systemic resistance against the tobacco mosaic virus (TMV) [PMID 12223676, 14673096] and in Solanum tuberosum in which the MES1 encoded methylsalicylate esterase was shown to elicit SAR in this plant [PMID 20687805]. The mechanism through which salicylate operates in the SAR immune response appears to be via methylsalicylate, which functions as a mobile signal in the phloem [PMID 17916738] and is re-converted to salicylate at the target issues by the action of the methylsalicylate esterase. The released salicylate then initiates the SAR response and induces the expression of NPR genes [PMID 15337097]. In summary, it was demonstrated that the SABP2 encoded methylsalicylate esterase does not act as receptor in the SAR immune response but rather as a biochemical mediator in the SAR signaling pathway [PMID 20621100]. Consequently, salicylate may not act as an receptor in the traditional sense but rather through many targets in various developmental processes related to biochemistry, physiology and pathology in plants and animals ([PMID 14673096, 25584724] and summarized in [PMID 27303403]). Finally, conjugated methylsalicylate derivatives are responsible for the aroma of tomato fruits referred to as 'smoky' which originates from the glycosidic cleavage of phenylpropanoid related diglycosides. Volatile aglycones conjugated with a hexosepentose moiety to give off the 'smoky' aroma are guaiacol [PMID 9881368] (see guaiacol biosynthesis) but also methylsalicylate (see methylsalicylate biosynthesis) and eugenol [PMID 19889876] (see eugenol and isoeugenol biosynthesis).. Phenylpropanoid volatiles (PhP-V) have been found in tomato fruits as cleavable diglycosides and non-cleavable triglycosides [PMID 19889876] which defines the release and storage of PhP-Vs in the fruits. The catalyzing glucosyltransferase encoded by NSGT1 in Solanum lycopersicum was well correlated with the glycosylation pattern in tomato fruits and biochemical assays confirmed the substrate specificity of the protein to glucosylate phenylpropanoid volatile diglycosides to form the corresponding non-cleavable triglycosides [PMID 23956261].

Reactions in order:
1. UDP-α-D-glucose + methylsalicylate => methylsalicylate-2-O-β-D-glucoside + UDP + H+ (EC 2.4.1.-; RXN-20310)
   no enzyme is linked to this step in the database
2. UDP-α-D-xylose + methylsalicylate-2-O-β-D-glucoside => methylsalicylate O-β-D-xylopyranosyl-(1->6)-O-β-D-glucopyranoside + UDP + H+ (EC 2.4.1.-; RXN18C3-56)
   no enzyme is linked to this step in the database
3. UDP-α-D-glucose + methylsalicylate O-β-D-xylopyranosyl-(1->6)-O-β-D-glucopyranoside => methylsalicylate 2-O-β-D-glucopyranosyl-(1 -> 2)-[O-β-D-xylopyranosyl-(1 -> 6)]-O-β-D-glucopyranoside + UDP + H+ (EC 2.4.1.-; RXN18C3-58)
   enzyme: methylsalicylate β-primeveroside 2-O-glucosyltransferase, encoded by NSGT1
4. methylsalicylate + H2O => H+ + salicylate + methanol (EC 3.1.1.1; RXNQT-4366)
   enzyme: methylsalicylate esterase, encoded by Solyc01g108720.2, Solyc02g065240.3, Solyc02g065253.2, Solyc02g065270.1
[methylsalicylate biosynthesis]
5. S-adenosyl-L-methionine + salicylate => methylsalicylate + S-adenosyl-L-homocysteine (EC 2.1.1.274; RXN-6723)
   enzyme: salicylate 1-O-methyltransferase, encoded by SAMT1, Solyc01g080970.3, Solyc01g080980.2, Solyc01g080990.3, Solyc02g084950.3, Solyc04g055253.1, Solyc04g055255.1, Solyc04g055257.1, Solyc09g091530.2, Solyc09g091540.3, Solyc09g091550.3, Solyc10g061840.3, Solyc12g036673.3

Genes (18): NSGT1, Solyc01g108720, Solyc02g065240, Solyc02g065253, Solyc02g065270, SAMT1, Solyc01g080970, Solyc01g080980, Solyc01g080990, Solyc02g084950, Solyc04g055253, Solyc04g055255, Solyc04g055257, Solyc09g091530, Solyc09g091540, SAMT, Solyc10g061840, Solyc12g036673
